Organism: Lautropia mirabilis ATCC 51599
Category: Metabolite Pathway / Metabolic
Propagated by homology from SMP0002038

## Summary
Cytidine and uridine are transported through their corresponding nucleoside hydrogen symporters. Once cytidine is incorporated into the cytosol, it is deaminated through a reaction with water and a hydrogen ion through a cytidine deaminase resulting in the release of ammonium and uridine. Uridine is then lyased by a phosphate through a uridine phosphorylase resulting in the release of a uracil and an alpha-D-ribose-1-phosphate. This compound is then transformed into an isomer D-ribose 5-phosphate through an alpha-D-ribose 1,5-phosphomutase. This compound is then incorporated into the pentose phosphate pathway.

## Proteins
Homoserine O-succinyltransferase; Membrane protein; Kinase

## Genes in the diagram
HMPREF0551_2295, metX, HMPREF0551_1111, HMPREF0551_0571, thiD

## Compounds and other labels in the diagram
3'-UMP; Ammonium; Cytidine; D-Ribose 5-phosphate; Hydrogen Ion; Magnesium; Phosphate; Protein; Ribose 1-phosphate; Uracil; Uridine; Uridine 2',3'-cyclic phosphate ; Water

Pathway: Pyrimidine Ribonucleosides Degradation (SMP0646217)